Organism: Flavisolibacter ginsengisoli DSM 18119. Proteins placed by automatic annotation (unreviewed entries).

Sub-pathway: iminoaspartate from L-aspartate (oxidase route)
Step 1 of 1: L-aspartate oxidase (EC 1.4.3.16). Genes: SAMN02745131_04021 (A0A1M5G1U7)
  L-aspartate + O2 = iminosuccinate + H2O2 [RHEA:25876]

Sub-pathway: nicotinate D-ribonucleotide from nicotinate
Step 1 of 1: nicotinate phosphoribosyltransferase (EC 6.3.4.21). Genes: pncB (SAMN02745131_01673, A0A1M4YCB9)
  5-phospho-alpha-D-ribose 1-diphosphate + nicotinate + ATP + H2O = nicotinate beta-D-ribonucleotide + ADP + phosphate + diphosphate [RHEA:36163]

Sub-pathway: quinolinate from L-kynurenine
Step 1 of 3: kynurenine 3-monooxygenase (EC 1.14.13.9). Genes: kmo (SAMN02745131_02719, A0A1M5BX18)
  L-kynurenine + NADPH + O2 + H(+) = 3-hydroxy-L-kynurenine + NADP(+) + H2O [RHEA:20545]
Step 2 of 3: kynureninase (EC 3.7.1.3). Genes: kynU (SAMN02745131_02718, A0A1M5BX13)
  3-hydroxy-L-kynurenine + H2O = 3-hydroxyanthranilate + L-alanine + H(+) [RHEA:25143]
  L-kynurenine + H2O = anthranilate + L-alanine + H(+) [RHEA:16813]
Step 3 of 3: 3-hydroxyanthranilate 3,4-dioxygenase (EC 1.13.11.6). Genes: nbaC (SAMN02745131_02714, A0A1M5BWH4)
  3-hydroxyanthranilate + O2 = (2Z,4Z)-2-amino-3-carboxymuconate 6-semialdehyde [RHEA:17953]

Sub-pathway: quinolinate from iminoaspartate
Step 1 of 1: quinolinate synthase (EC 2.5.1.72). Genes: nadA (SAMN02745131_02949, A0A1M5CI26)
  iminosuccinate + dihydroxyacetone phosphate = quinolinate + phosphate + 2 H2O + H(+) [RHEA:25888]

Sub-pathway: nicotinate D-ribonucleotide from quinolinate
Step 1 of 1: nicotinate-nucleotide diphosphorylase (carboxylating) (EC 2.4.2.19). Genes: SAMN02745131_01001 (A0A1M4VWF9)
  nicotinate beta-D-ribonucleotide + CO2 + diphosphate = quinolinate + 5-phospho-alpha-D-ribose 1-diphosphate + 2 H(+) [RHEA:12733]

Sub-pathway: deamido-NAD(+) from nicotinate D-ribonucleotide
Step 1 of 1: nicotinate-nucleotide adenylyltransferase (EC 2.7.7.18). Genes: nadD (SAMN02745131_02946, A0A1M5CHP1)
  nicotinate beta-D-ribonucleotide + ATP + H(+) = deamido-NAD(+) + diphosphate [RHEA:22860]

Sub-pathway: NAD(+) from deamido-NAD(+) (L-Gln route)
Step 1 of 1: NAD(+) synthase (glutamine-hydrolyzing) (EC 6.3.5.1). Genes: nadE (SAMN02745131_01007, A0A1M4VX30)
  deamido-NAD(+) + L-glutamine + ATP + H2O = L-glutamate + AMP + diphosphate + NAD(+) + H(+) [RHEA:24384]

Pathway: NAD(+) biosynthesis (cofactor biosynthesis) in Flavisolibacter ginsengisoli DSM 18119.
